Acylglycerides metabolism in Homo sapiens
Subsystem of HepG2 (ecModels, cell_lines), a genome-scale metabolic model of Homo sapiens. It holds 20 reactions and 23 genes.

- chylomicron => chylomicron remnant + 77243 TAG-chylomicron pool in the extracellular. HMR_0001 (EC 3.1.1.34, 3.1.1.23), encoded by ABHD12 or SDC1 or HSPG2 or ABHD6.
- H2O + TAG-chylomicron pool => 1,2-diacylglycerol-chylomicron pool + fatty acid-chylomicron pool in the extracellular. Lipoprotein Lipase (EC 3.1.1.34), encoded by LPL.
- 1,2-diacylglycerol-chylomicron pool + H2O => 1-acylglycerol-chylomicron pool + fatty acid-chylomicron pool in the extracellular. Triacylglycerol Lipase (EC 3.1.1.3), encoded by PNPLA4 or PNPLA3 or DAGLA or DAGLB or LIPC or CEL or PNPLA2.
- 1-acylglycerol-chylomicron pool + H2O => fatty acid-LD-TG1 pool + glycerol in the cytosol. HMR_0005 (EC 3.1.1.23), encoded by ABHD12 or ABHD6.
- 1,2-diacylglycerol-LD-PI pool + H2O => 1-acylglycerol-LD-PI pool + fatty acid-LD-PI pool in the cytosol. HMR_0668 (EC 3.1.1.3), encoded by PNPLA4 or PNPLA3 or DAGLA or DAGLB or LIPC or CEL or PNPLA2.
- 1-acylglycerol-LD-PI pool + H2O => fatty acid-LD-PI pool + glycerol in the cytosol. HMR_0683 (EC 3.1.1.23), encoded by ABHD12 or ABHD6.
- 1,2-diacylglycerol-LD-PC pool + H2O => 1-acylglycerol-LD-PC pool + fatty acid-LD-PC pool in the cytosol. HMR_0669 (EC 3.1.1.3), encoded by PNPLA4 or PNPLA3 or DAGLA or DAGLB or LIPC or CEL or PNPLA2.
- 1-acylglycerol-LD-PC pool + H2O => fatty acid-LD-PC pool + glycerol in the cytosol. HMR_0680 (EC 3.1.1.23), encoded by ABHD12 or ABHD6.
- 1,2-diacylglycerol-LD-PE pool + H2O => 1-acylglycerol-LD-PE pool + fatty acid-LD-PE pool in the cytosol. HMR_0670 (EC 3.1.1.3), encoded by PNPLA4 or PNPLA3 or DAGLA or DAGLB or LIPC or CEL or PNPLA2.
- 1-acylglycerol-LD-PE pool + H2O => fatty acid-LD-PE pool + glycerol in the cytosol. HMR_0681 (EC 3.1.1.23), encoded by ABHD12 or ABHD6.
- 1,2-diacylglycerol-LD-PS pool + H2O => 1-acylglycerol-LD-PS pool + fatty acid-LD-PS pool in the cytosol. HMR_0671 (EC 3.1.1.3), encoded by PNPLA4 or PNPLA3 or DAGLA or DAGLB or LIPC or CEL or PNPLA2.
- 1-acylglycerol-LD-PS pool + H2O => fatty acid-LD-PS pool + glycerol in the cytosol. HMR_0682 (EC 3.1.1.23), encoded by ABHD12 or ABHD6.
- 1,2-diacylglycerol-LD-SM pool + H2O => 1-acylglycerol-LD-SM pool + fatty acid-LD-SM pool in the cytosol. Triacylglycerol Lipase (EC 3.1.1.3), encoded by PNPLA4 or PNPLA3 or DAGLA or DAGLB or LIPC or CEL or PNPLA2.
- 1-acylglycerol-LD-SM pool + H2O => fatty acid-LD-SM pool + glycerol in the cytosol. HMR_0684 (EC 3.1.1.23), encoded by ABHD12 or ABHD6.
- acyl-CoA-LD-TG2 pool + DHAP => acylglycerone-phosphate + CoA in the cytosol. HMR_7588 (EC 2.3.1.42), encoded by GNPAT.
- 1,2-diacylglycerol-LD-TAG pool + ATP => ADP + phosphatidate-LD-TAG pool in the cytosol. HMR_0604 (EC 2.7.1.107), encoded by DGKG or DGKA or DGKD or DGKQ or DGKZ or DGKE.
- 1,2-diacylglycerol-LD-TAG pool + acyl-CoA-LD-TG3 pool => CoA + TAG-LD pool in the cytosol. HMR_0605 (EC 2.3.1.20, 2.3.1.22), encoded by DGAT2 or MOGAT3 or MOGAT2 or DGAT1.
- H2O + TAG-LD pool => 1,2-diacylglycerol-LD-TAG pool + fatty acid-LD-TG3 pool in the cytosol. HMR_0665 (EC 3.1.1.3), encoded by PNPLA4 or PNPLA3 or DAGLA or DAGLB or LIPC or CEL or PNPLA2.
- 1,2-diacylglycerol-LD-TAG pool + H2O => 1-acylglycerol-LD-TG1 pool + fatty acid-LD-TG2 pool in the cytosol. HMR_0667 (EC 3.1.1.3), encoded by PNPLA4 or PNPLA3 or DAGLA or DAGLB or LIPC or CEL or PNPLA2.
- 1-acylglycerol-LD-TG1 pool + H2O => fatty acid-LD-TG1 pool + glycerol in the cytosol. HMR_0679 (EC 3.1.1.23), encoded by ABHD12 or ABHD6.